# Terpenoid backbone biosynthesis - Ruficoccus sp. ZRK36
KEGG pathway rufi00900
Organism: Ruficoccus sp. ZRK36 (Prokaryotes > Bacteria > Verrucomicrobiota > Ruficoccus)
The steps and any description are KEGG's general ones. This genome's genes are matched to them by orthology.
Only part of this genome's gene assignments is listed here.
Class: Metabolism > Metabolism of terpenoids and polyketides

Terpenoids, also known as isoprenoids, are a large class of natural products consisting of isoprene (C5) units. There are two biosynthetic pathways, the mevalonate pathway and the non-mevalonate pathway or the MEP/DOXP pathway, for the terpenoid building blocks: isopentenyl diphosphate (IPP) and dimethylallyl diphosphate (DMAPP). The action of prenyltransferases then generates higher-order building blocks: geranyl diphosphate (GPP), farsenyl diphosphate (FPP), and geranylgeranyl diphosphate (GGPP), which are the precursors of monoterpenoids (C10), sesquiterpenoids (C15), and diterpenoids (C20), respectively. Condensation of these building blocks gives rise to the precursors of sterols (C30) and carotenoids (C40). The MEP/DOXP pathway is absent in higher animals and fungi, but in green plants the MEP/DOXP and mevalonate pathways co-exist in separate cellular compartments. The MEP/DOXP pathway, operating in the plastids, is responsible for the formation of essential oil monoterpenes and linalyl acetate, some sesquiterpenes, diterpenes, and carotenoids and phytol. The mevalonate pathway, operating in the cytosol, gives rise to triterpenes, sterols, and most sesquiterpenes.

C5 isoprenoid biosynthesis, non-mevalonate pathway (module M00096, partly present):
Step 1: D-Glyceraldehyde 3-phosphate + Pyruvate <=> 1-Deoxy-D-xylulose 5-phosphate. Pyruvate + D-Glyceraldehyde 3-phosphate <=> 1-Deoxy-D-xylulose 5-phosphate + CO2 (R05636, EC 2.2.1.7). Catalysed by 1-deoxy-D-xylulose-5-phosphate synthase: dxs (K0V07_02070).
Step 2: 1-Deoxy-D-xylulose 5-phosphate => 2-C-Methyl-D-erythritol 4-phosphate. 2-C-Methyl-D-erythritol 4-phosphate + NADP+ <=> 1-Deoxy-D-xylulose 5-phosphate + NADPH + H+ (R05688, EC 1.1.1.267). Catalysed by 1-deoxy-D-xylulose-5-phosphate reductoisomerase: dxr (K0V07_05505).
Step 3: 2-C-Methyl-D-erythritol 4-phosphate => 4-(Cytidine 5'-diphospho)-2-C-methyl-D-erythritol. 2-C-Methyl-D-erythritol 4-phosphate + CTP <=> 4-(Cytidine 5'-diphospho)-2-C-methyl-D-erythritol + Diphosphate (R05633, EC 2.7.7.60). Catalysed by 2-C-methyl-D-erythritol 4-phosphate cytidylyltransferase: ispD (K0V07_01400).
Step 4: 4-(Cytidine 5'-diphospho)-2-C-methyl-D-erythritol => 2-Phospho-4-(cytidine 5'-diphospho)-2-C-methyl-D-erythritol. 4-(Cytidine 5'-diphospho)-2-C-methyl-D-erythritol + ATP <=> 2-Phospho-4-(cytidine 5'-diphospho)-2-C-methyl-D-erythritol + ADP (R05634, EC 2.7.1.148). Catalysed by 4-diphosphocytidyl-2-C-methyl-D-erythritol kinase: ispE (K0V07_01390).
Step 5: 2-Phospho-4-(cytidine 5'-diphospho)-2-C-methyl-D-erythritol => 2-C-Methyl-D-erythritol 2,4-cyclodiphosphate. 2-Phospho-4-(cytidine 5'-diphospho)-2-C-methyl-D-erythritol <=> 2-C-Methyl-D-erythritol 2,4-cyclodiphosphate + CMP (R05637, EC 4.6.1.12). Catalysed by 2-C-methyl-D-erythritol 2,4-cyclodiphosphate synthase: ispF (K0V07_01405).
Step 6: 2-C-Methyl-D-erythritol 2,4-cyclodiphosphate => 1-Hydroxy-2-methyl-2-butenyl 4-diphosphate. 2-C-Methyl-D-erythritol 2,4-cyclodiphosphate + 2 Reduced ferredoxin <=> 1-Hydroxy-2-methyl-2-butenyl 4-diphosphate + H2O + 2 Oxidized ferredoxin (R08689, EC 1.17.7.1). Catalysed by (E)-4-hydroxy-3-methylbut-2-enyl-diphosphate synthase: ispG (K0V07_05495). Alternatively: 1-Hydroxy-2-methyl-2-butenyl 4-diphosphate + H2O + Oxidized flavodoxin <=> 2-C-Methyl-D-erythritol 2,4-cyclodiphosphate + Reduced flavodoxin (R10859, EC 1.17.7.3). Catalysed by (E)-4-hydroxy-3-methylbut-2-enyl-diphosphate synthase: ispG.
Step 7: 1-Hydroxy-2-methyl-2-butenyl 4-diphosphate => Isopentenyl diphosphate. Reaction R05884.
Step 8: Isopentenyl diphosphate <=> Dimethylallyl diphosphate. Reaction R01123.

C10-C20 isoprenoid biosynthesis, bacteria (module M00364, partly present):
Step 1: Dimethylallyl diphosphate + Isopentenyl diphosphate => Geranyl diphosphate. Dimethylallyl diphosphate + Isopentenyl diphosphate <=> Diphosphate + Geranyl diphosphate (R01658, EC 2.5.1.1). Catalysed by geranylgeranyl diphosphate synthase, type II: K0V07_10775.
Step 2: Geranyl diphosphate + Isopentenyl diphosphate => trans,trans-Farnesyl diphosphate. Geranyl diphosphate + Isopentenyl diphosphate <=> Diphosphate + trans,trans-Farnesyl diphosphate (R02003, EC 2.5.1.10). Catalysed by geranylgeranyl diphosphate synthase, type II: K0V07_10775.
Step 3: trans,trans-Farnesyl diphosphate + Isopentenyl diphosphate => Geranylgeranyl diphosphate. trans,trans-Farnesyl diphosphate + Isopentenyl diphosphate <=> Diphosphate + Geranylgeranyl diphosphate (R02061, EC 2.5.1.29). Catalysed by geranylgeranyl diphosphate synthase, type II: K0V07_10775.
